Protoporphyrin-IX biosynthesis in Flagellimonas allohymeniacidonis

Class: Porphyrin-containing compound metabolism. Proteins placed by automatic annotation (unreviewed entries).

Sub-pathway: 5-aminolevulinate from L-glutamyl-tRNA(Glu)
Step 1 of 2: glutamyl-tRNA reductase (EC 1.2.1.70). Genes: hemA (EW142_12230, A0A4Q8QFU1)
  (S)-4-amino-5-oxopentanoate + tRNA(Glu) + NADP(+) = L-glutamyl-tRNA(Glu) + NADPH + H(+) [RHEA:12344]
Step 2 of 2: glutamate-1-semialdehyde 2,1-aminomutase (EC 5.4.3.8). Genes: hemL (EW142_15860, A0A4Q8QCQ0)
  (S)-4-amino-5-oxopentanoate = 5-aminolevulinate [RHEA:14265]

Sub-pathway: coproporphyrinogen-III from 5-aminolevulinate
Step 1 of 4: porphobilinogen synthase (EC 4.2.1.24). Genes: hemB (EW142_12270, A0A4Q8QAZ6)
  2 5-aminolevulinate = porphobilinogen + 2 H2O + H(+) [RHEA:24064]
Step 4 of 4: uroporphyrinogen decarboxylase (EC 4.1.1.37). Genes: hemE (EW142_12245, A0A4Q8QH26)
  uroporphyrinogen III + 4 H(+) = coproporphyrinogen III + 4 CO2 [RHEA:19865]

Sub-pathway: protoporphyrinogen-IX from coproporphyrinogen-III (AdoMet route)
Step 1 of 1: coproporphyrinogen dehydrogenase (EC 1.3.98.3). Genes: hemN (EW142_10495, A0A4Q8QF21)
  coproporphyrinogen III + 2 S-adenosyl-L-methionine = protoporphyrinogen IX + 2 5'-deoxyadenosine + 2 L-methionine + 2 CO2 [RHEA:15425]

Sub-pathway: protoporphyrin-IX from protoporphyrinogen-IX
Step 1 of 1. Genes: EW142_12140 (A0A4Q8QAS3)
  protoporphyrinogen IX + 3 A = protoporphyrin IX + 3 AH2 [RHEA:62000]
